Tetrahydrofolate interconversion in Fervidicella metallireducens AeB

Class: One-carbon metabolism. Proteins placed by automatic annotation (unreviewed entries).

Member: formate--tetrahydrofolate ligase (EC 6.3.4.3). Genes: fhs (Q428_01655, A0A017RXP1)
  (6S)-5,6,7,8-tetrahydrofolate + formate + ATP = (6R)-10-formyltetrahydrofolate + ADP + phosphate [RHEA:20221]
Member: methylenetetrahydrofolate dehydrogenase (NADP(+)) (EC 1.5.1.5); methenyltetrahydrofolate cyclohydrolase (EC 3.5.4.9). Genes: folD (Q428_01505, A0A017S0J3)
  (6R)-5,10-methylene-5,6,7,8-tetrahydrofolate + NADP(+) = (6R)-5,10-methenyltetrahydrofolate + NADPH [RHEA:22812]
  (6R)-5,10-methenyltetrahydrofolate + H2O = (6R)-10-formyltetrahydrofolate + H(+) [RHEA:23700]
